NAD metabolism in Parascardovia denticolens F0305
Subsystem of AGORA2 Parascardovia denticolens F0305, a genome-scale metabolic model of Parascardovia denticolens F0305, version 2.01. It holds 9 reactions and 6 genes.
Reactions are grouped by the subsystem they have in other AGORA2 strains.

reaction | equation | compartment | EC | gene rule | PMID
NADK: NAD Kinase | ATP + NAD+ → ADP + H+ + NADP+ | cytoplasm | 2.7.1.23 | HMPREF9017_RS07470 | -
NADK2: NAD kinase (dTTP) | dTTP + NAD+ → dTDP + H+ + NADP+ | cytoplasm | 2.7.1.23 | HMPREF9017_RS07470 | -
NNAM: nicotinamidase | H2O + Nicotinamide → Nicotinate + Ammonium | cytoplasm | 3.5.1.19 | HMPREF9017_RS04460 | -
NAPRT: NAPRTase | H+ + Nicotinate + 5-Phospho-alpha-D-ribose 1-diphosphate → Nicotinate D-ribonucleotide + Diphosphate | cytoplasm | 2.4.2.11 | HMPREF9017_RS06205 | -
NNATr: Nicotinate-Nucleotide Adenylyltransferase | ATP + H+ + Nicotinate D-ribonucleotide → Deamino-NAD+ + Diphosphate | cytoplasm | 2.7.7.1, 2.7.7.18 | HMPREF9017_RS07485 | -
NADS1: NAD synthase (nh3) | ATP + Deamino-NAD+ + Ammonium → AMP + H+ + NAD+ + Diphosphate | cytoplasm | 6.3.1.5, 6.3.5.1 | HMPREF9017_RS04415 | -
NADS2: NAD Synthase (Glutamine-Hydrolysing) | ATP + Deamino-NAD+ + L-glutamine + H2O → AMP + L-glutamate + H+ + NAD+ + Diphosphate | cytoplasm | 6.3.5.1 | HMPREF9017_RS04415 | -
NNDMBRT: Nicotinate-nucleotide dimethylbenzimidazole phosphoribosyltransferase | 5,6-Dimethylbenzimidazole + Nicotinate D-ribonucleotide → N1-(5-Phospho-alpha-D-ribosyl)-5,6-dimethylbenzimidazole + H+ + Nicotinate | cytoplasm | 2.4.2.21 | - | -
NPR: NADH peroxidase | Hydrogen peroxide + H+ + NADH → 2 H2O + NAD+ | cytoplasm | - | HMPREF9017_RS03735 | -